ABC transporters - Morococcus cerebrosus
KEGG pathway mcer02010
Organism: Morococcus cerebrosus (Prokaryotes > Bacteria > Betaproteobacteria > Morococcus)
The steps and any description are KEGG's general ones. This genome's genes are matched to them by orthology.
Class: Environmental Information Processing > Membrane transport

The ATP-binding cassette (ABC) transporters form one of the largest known protein families, and are widespread in bacteria, archaea, and eukaryotes. They couple ATP hydrolysis to active transport of a wide variety of substrates such as ions, sugars, lipids, sterols, peptides, proteins, and drugs. The structure of a prokaryotic ABC transporter usually consists of three components; typically two integral membrane proteins each having six transmembrane segments, two peripheral proteins that bind and hydrolyze ATP, and a periplasmic (or lipoprotein) substrate-binding protein. Many of the genes for the three components form operons as in fact observed in many bacterial and archaeal genomes. On the other hand, in a typical eukaryotic ABC transporter, the membrane spanning protein and the ATP-binding protein are fused, forming a multi-domain protein with the membrane-spanning domain (MSD) and the nucleotide-binding domain (NBD).

## Interactions and regulation (reference wiring, genes placed by orthology)
- Sulfate/Thiosulfate is linked to the complex of MON37_02955 [cysA] + cysW + cysT + MON37_06230 [cysP] (relation type not given).
- Thiamine is linked to the complex of MON37_11510 [thiQ] + MON37_06290 [thiP] + MON37_11665 [thiB] (relation type not given).
- Molybdate is linked to the complex of MON37_01715 [modC] + modB + modA (relation type not given).
- L-Cystine is linked to the complex of MON37_04640 [tcyC] + MON37_04635 [tcyB] + MON37_04630 [tcyA] (relation type not given).
- Lipoprotein is linked to the complex of lolD + MON37_04675 [lolC_E_F] (relation type not given).
- Putrescine is linked to the complex of MON37_06335 [potI] + potA + MON37_05400 [potF]/MON37_08395 [potF]/MON37_09530 [potF] + MON37_06330 [potH] (relation type not given).
- Lipopolysaccharide is linked to the complex of lptB + lptG + lptF (relation type not given).
- Betaine/Choline/L-Proline is linked to the complex of MON37_04150 [opuA] + MON37_04215 [opuC] (relation type not given).
- D-Methionine is linked to the complex of MON37_07800 [metN] + MON37_07805 [metI] + MON37_08505 [metQ] (relation type not given).
- Oligopeptide is linked to the complex of MON37_07125 [oppF] + oppC + oppB + MON37_07105 [oppA] (relation type not given).
- Phospholipid is linked to the complex of MON37_10635 [mlaF] + mlaE + MON37_06310 [mlaC]/MON37_10620 [mlaC] + mlaD + MON37_10615 [mlaB] (relation type not given).
- Fe(III)hydroxamate is linked to the complex of MON37_02050 [fhuD] + fhuB + MON37_02055 [fhuC] (relation type not given).

## Genes
- MON37_06230: sulfate ABC transporter substrate-binding protein [K02048]
- cysT (MON37_02945): sulfate ABC transporter permease subunit CysT [K02046]
- cysW (MON37_02950): sulfate ABC transporter permease subunit CysW [K02047]
- MON37_02955: sulfate/molybdate ABC transporter ATP-binding protein [K02045; EC 7.3.2.3]
- modA (MON37_01725): molybdate ABC transporter substrate-binding protein [K02020]
- modB (MON37_01720): molybdate ABC transporter permease subunit [K02018]
- MON37_01715: ATP-binding cassette domain-containing protein [K02017; EC 7.3.2.5]
- MON37_11665: thiamine ABC transporter substrate-binding protein [K02064]
- MON37_06290: iron ABC transporter permease [K02063]
- MON37_11510: ABC transporter ATP-binding protein [K02062; EC 7.6.2.15]
- MON37_05400: polyamine ABC transporter substrate-binding protein [K11073]
- MON37_08395: polyamine ABC transporter substrate-binding protein [K11073]
- MON37_09530: extracellular solute-binding protein [K11073]
- MON37_06335: ABC transporter permease subunit [K11074]
- MON37_06330: ABC transporter permease subunit [K11075]
- potA (MON37_06325): polyamine ABC transporter ATP-binding protein [K11076; EC 7.6.2.16]
- MON37_04215: ABC transporter permease/substrate-binding protein [K05845, K05846]
- MON37_04150: ABC transporter ATP-binding protein [K05847; EC 7.6.2.9]
- MON37_06310: ABC transporter substrate-binding protein [K07323]
- MON37_10620: phospholipid-binding protein MlaC [K07323]
- mlaD (MON37_10625): outer membrane lipid asymmetry maintenance protein MlaD [K02067]
- mlaE (MON37_10630): lipid asymmetry maintenance ABC transporter permease subunit MlaE [K02066]
- MON37_10615: lipid asymmetry maintenance protein MlaB [K07122]
- MON37_10635: ABC transporter ATP-binding protein [K02065]
- MON37_04630: amino acid ABC transporter substrate-binding protein [K02424]
- MON37_04635: amino acid ABC transporter permease [K10009]
- MON37_04640: amino acid ABC transporter ATP-binding protein [K10010; EC 7.4.2.1]
- MON37_08505: MetQ/NlpA family ABC transporter substrate-binding protein [K02073]
- MON37_07805: ABC transporter permease [K02072]
- MON37_07800: methionine ABC transporter ATP-binding protein [K02071]
- MON37_07105: peptide ABC transporter substrate-binding protein [K15580]
- oppB (MON37_07115): oligopeptide ABC transporter permease OppB [K15581]
- oppC (MON37_07120): oligopeptide ABC transporter permease OppC [K15582]
- MON37_07125: ABC transporter ATP-binding protein [K10823, K15583]
- MON37_09980: extracellular solute-binding protein [K13893]
- MON37_04105: ABC transporter permease subunit [K13894]
- MON37_04110: ABC transporter permease [K13895]
- MON37_04120: dipeptide ABC transporter ATP-binding protein [K13896]
- MON37_02050: iron-siderophore ABC transporter substrate-binding protein [K23227]
- fhuB (MON37_02045): Fe(3+)-hydroxamate ABC transporter permease FhuB [K23228]
- MON37_02055: ATP-binding cassette domain-containing protein [K10829; EC 7.2.2.16]
- MON37_04675: lipoprotein-releasing ABC transporter permease subunit [K09808]
- lolD (MON37_04680): lipoprotein-releasing ABC transporter ATP-binding protein LolD [K09810; EC 7.6.2.-]
- lptF (MON37_03885): LPS export ABC transporter permease LptF [K07091]
- lptG (MON37_03890): LPS export ABC transporter permease LptG [K11720]
- lptB (MON37_10115): LPS export ABC transporter ATP-binding protein [K06861; EC 7.5.2.5]
- MON37_03005: ABC transporter permease [K19341]
- MON37_03010: ABC transporter ATP-binding protein [K19340]
- ftsX (MON37_00025): permease-like cell division protein FtsX [K09811]
- ftsE (MON37_00030): cell division ATP-binding protein FtsE [K09812]
- msbA (MON37_09160): lipid A export permease/ATP-binding protein MsbA [K11085; EC 7.5.2.6]
- MON37_11495: ABC transporter ATP-binding protein/permease [K18893]
- MON37_03260: type I secretion system permease/ATPase [K12541]
- MON37_03380: MacB family efflux pump subunit [K05685; EC 7.6.2.-]
- MON37_04795: ABC transporter ATP-binding protein/permease [K02471]
- MON37_08335: ABC transporter ATP-binding protein/permease [K02471]

## Compounds on the reference map, across all species
Orthophosphate; L-Glutamate; D-Glucose; Heme; Manganese; Glycine; Zinc cation; L-Alanine; L-Lysine; L-Aspartate; Glutathione; Sulfate; L-Arginine; L-Glutamine; L-Serine; Copper; L-Ornithine; L-Phenylalanine; Urea; Nitrite; Sucrose; sn-Glycerol 3-phosphate; D-Fructose; Oligopeptide; Dipeptide; Choline; Glycerol; Biotin; D-Ribose; L-Leucine; Putrescine; L-Histidine; myo-Inositol; N-Acetyl-D-glucosamine; L-Proline; L-Amino acid; D-Mannose; Cobalt ion; D-Xylose; L-Valine; Cellobiose; L-Threonine; Maltose; Adenosine; Lactose; Nitrate; Taurine; Riboflavin; L-Arabinose; HCO3-; Nickel; Inosine; Uridine; Spermidine; Thiosulfate; Deoxyguanosine; D-Galacturonate; Lipopolysaccharide; Thiamine; Xylitol; Guanosine; Mannitol; L-Isoleucine; 5-Aminolevulinate; Pectate; Cytidine; Carnitine; L-Cystine; Raffinose; Erythritol; Deoxyuridine; Deoxyadenosine; Betaine; D-Sorbitol; D-Methionine; Phospholipid; Deoxycytidine; Choline sulfate; Cyclomaltodextrin; alpha,alpha-Trehalose; Orthophosphoric monoester; Hydroxyproline; Inositol 1-phosphate; 4-Trimethylammoniobutanoate; 4-Amino-5-hydroxymethyl-2-methylpyrimidine; Sodium cation; Cyanate; D-Allose; Phthalate; Xylobiose; Bacitracin; Chitobiose; Nopaline; D-Rhamnose; Xanthosine; Lipoprotein; Maltotriose; Maltodextrin; Oleandomycin; Isomaltotriose; Digalacturonate; 2-Aminoethylphosphonate; Galactose oligosaccharide; Methyl beta-D-galactoside; (E)-4-(Trimethylammonio)but-2-enoate; Octopine; Ciprofloxacin; Melibiose; Deoxyinosine; Vitamin B12; Fe(III)hydroxamate; Fe(III)dicitrate; Fe-enterobactin; Molybdate; Norfloxacin; Capsular polysaccharide; Lipo-oligosaccharide; Teichoic acid; Hemine; Sparfloxacin; Moxifloxacin; Polymyxin B; Colistin sulfate; Fe2+; Fe3+; Alkanesulfonate; Coelichelin; AI-2; Mannopine; Nickel(2+); N-Formyl-4-amino-5-aminomethyl-2-methylpyrimidine; alpha-1,5-L-Arabinobiose; alpha-1,5-L-Arabinotriose; alpha-1,5-L-Arabinotetraose; Aldotetraouronic acid; Tungstate; D-Galactofuranose; S-Methyl-L-cysteine; Maltotetraose
